Organism: Brassica oleracea
Source: MapMan bin assignment (PLAZA 5.0)

Genes assigned to this bin (2):
- BolC3t21075H
- BolC7t46334H

MapMan bin: RNA processing > pre-mRNA splicing > intron-lariat-RNA degrading > intron-lariat-RNA degrading enzyme (DBR1)
Identifier: 16.2.8.1
Parent bin: RNA processing > pre-mRNA splicing > intron-lariat-RNA degrading
